Tricarboxylic acid cycle in Mycolicibacterium sediminis

Class: Carbohydrate metabolism. Proteins placed by automatic annotation (unreviewed entries).

Sub-pathway: succinyl-CoA from 2-oxoglutarate (dehydrogenase route)
Step 1 of 1: dihydrolipoyllysine-residue succinyltransferase (EC 2.3.1.61); oxoglutarate dehydrogenase (succinyl-transferring) (EC 1.2.4.2); 2-oxoglutarate decarboxylase (EC 4.1.1.71); 2-hydroxy-3-oxoadipate synthase (EC 2.2.1.5). Genes: kgd (MSEDJ_53210, A0A7I7QY75)
  N(6)-[(R)-dihydrolipoyl]-L-lysyl-[protein] + succinyl-CoA = N(6)-[(R)-S(8)-succinyldihydrolipoyl]-L-lysyl-[protein] + CoA [RHEA:15213]
  N(6)-[(R)-lipoyl]-L-lysyl-[protein] + 2-oxoglutarate + H(+) = N(6)-[(R)-S(8)-succinyldihydrolipoyl]-L-lysyl-[protein] + CO2 [RHEA:12188]
  2-oxoglutarate + H(+) = succinate semialdehyde + CO2 [RHEA:10524]
  glyoxylate + 2-oxoglutarate + H(+) = 2-hydroxy-3-oxoadipate + CO2 [RHEA:14341]

Sub-pathway: succinate from succinyl-CoA (ligase route)
Step 1 of 1: succinate--CoA ligase (ADP-forming) (EC 6.2.1.5); succinate--CoA ligase (GDP-forming) (EC 6.2.1.4). Genes: sucC (MSEDJ_58430, A0A7I7R0K0), sucD (MSEDJ_58420, A0A7I7R0Q8)
  succinate + ATP + CoA = succinyl-CoA + ADP + phosphate [RHEA:17661]
  GTP + succinate + CoA = succinyl-CoA + GDP + phosphate [RHEA:22120]

Sub-pathway: fumarate from succinate (eukaryal route)
Step 1 of 1: succinate dehydrogenase (EC 1.3.5.1). Genes: sdhA_2 (MSEDJ_26130, A0A7I7QRE2)
  a quinone + succinate = fumarate + a quinol [RHEA:40523]

Sub-pathway: (S)-malate from fumarate
Step 1 of 1: fumarate hydratase (EC 4.2.1.2). Genes: fumC_1 (MSEDJ_09970, A0A7I7QKT8), fumC_2 (MSEDJ_55070, A0A7I7QYK0)
  (S)-malate = fumarate + H2O [RHEA:12460]

Sub-pathway: oxaloacetate from (S)-malate (quinone route)
Step 1 of 1: malate dehydrogenase (quinone) (EC 1.1.5.4). Genes: mqo (MSEDJ_34740, A0A7I7QSP6)
  (S)-malate + a quinone = a quinol + oxaloacetate [RHEA:46012]

Sub-pathway: isocitrate from oxaloacetate
Step 1 of 2: citrate synthase (unknown stereospecificity) (EC 2.3.3.16); citrate (Si)-synthase (EC 2.3.3.1). Genes: gltA (MSEDJ_59790, A0A7I7QZQ5)
  oxaloacetate + acetyl-CoA + H2O = citrate + CoA + H(+) [RHEA:16845]
Step 2 of 2: aconitate hydratase (EC 4.2.1.3); 2-methylisocitrate dehydratase (EC 4.2.1.99). Genes: acnA (MSEDJ_38300, A0A7I7QTT6)
  citrate = D-threo-isocitrate [RHEA:10336]
  (2S,3R)-3-hydroxybutane-1,2,3-tricarboxylate = 2-methyl-cis-aconitate + H2O [RHEA:17941]

Not placed at a step:
Other members. Genes: MSEDJ_59840 (A0A7I7QZW3)
